Riboflavin biosynthesis in Microterricola gilva

Class: Cofactor biosynthesis. Proteins placed by automatic annotation (unreviewed entries).

Sub-pathway: 2-hydroxy-3-oxobutyl phosphate from D-ribulose 5-phosphate
Step 1 of 1: 3,4-dihydroxy-2-butanone-4-phosphate synthase (EC 4.1.99.12); GTP cyclohydrolase II (EC 3.5.4.25). Genes: ribA (EV379_0587, A0A4Q8AIK6)
  D-ribulose 5-phosphate = (2S)-2-hydroxy-3-oxobutyl phosphate + formate + H(+) [RHEA:18457]
  GTP + 4 H2O = 2,5-diamino-6-hydroxy-4-(5-phosphoribosylamino)-pyrimidine + formate + 2 phosphate + 3 H(+) [RHEA:23704]

Sub-pathway: 5-amino-6-(D-ribitylamino)uracil from GTP
Step 2 of 4: diaminohydroxyphosphoribosylaminopyrimidine deaminase (EC 3.5.4.26); 5-amino-6-(5-phosphoribosylamino)uracil reductase (EC 1.1.1.193). Genes: EV379_0589 (A0A4Q8AIQ6)
  2,5-diamino-6-hydroxy-4-(5-phosphoribosylamino)-pyrimidine + H2O + H(+) = 5-amino-6-(5-phospho-D-ribosylamino)uracil + NH4(+) [RHEA:21868]
  5-amino-6-(5-phospho-D-ribitylamino)uracil + NADP(+) = 5-amino-6-(5-phospho-D-ribosylamino)uracil + NADPH + H(+) [RHEA:17845]

Sub-pathway: riboflavin from 2-hydroxy-3-oxobutyl phosphate and 5-amino-6-(D-ribitylamino)uracil
Step 1 of 2: 6,7-dimethyl-8-ribityllumazine synthase (EC 2.5.1.78). Genes: ribH (EV379_0586, A0A4Q8AJU9)
  (2S)-2-hydroxy-3-oxobutyl phosphate + 5-amino-6-(D-ribitylamino)uracil = 6,7-dimethyl-8-(1-D-ribityl)lumazine + phosphate + 2 H2O + H(+) [RHEA:26152]
